Organism: Aminipila luticellarii JN-18, genome GCF_004103735.1 (Clostridia); 1 of 3 orthologous groups of one pathway present.

- ThrC, Threonine synthase (COG0498; EC 4.2.3.1): EQM06_RS01285 (WP_128744622.1, 492 aa)
  O-phospho-L-homoserine + H2O = L-threonine + phosphate
Not found in this genome: ThrB (COG0083), SrkA (COG2334)

Pathway or system: Threonine biosynthesis.
